One subsystem of 16bestgem Ascophyllum nodosum MALE, a genome-scale metabolic model of Ascophyllum nodosum: 3 reactions and 3 genes.

- L-arginine + H+ => agmatine + CO2 in the cytosol. L-Arginine carboxy-lyase, encoded by A_nodosum_M_contig2311_4_1.
- H2O + agmatine => ammonium + N-carbamoylputrescine in the cytosol. Agmatine iminohydrolase, encoded by A_nodosum_M_contig548_19_2.
- 2 H+ + N-carbamoylputrescine + H2O => putrescine + CO2 + ammonium in the cytosol. N-Carbamoylputrescine amidohydrolase, encoded by A_nodosum_M_contig758_17_1.

Genes: A_nodosum_M_contig548_19_2, A_nodosum_M_contig2311_4_1, A_nodosum_M_contig758_17_1

Subsystem: L-arginine degradation IV (arginine decarboxylase/agmatine deiminase pathway)